Organism: Tenacibaculum jejuense. Proteins placed by automatic annotation (unreviewed entries).

Member: aldose 1-epimerase (EC 5.1.3.3). Genes: TJEJU_2917 (A0A238UC70), galM (TJEJU_2961, A0A238UDZ9)
  alpha-D-glucose = beta-D-glucose [RHEA:10264]

Pathway: hexose metabolism (carbohydrate metabolism) in Tenacibaculum jejuense.
